Inorganic Ion Transport and Metabolism in Thermus antranikianii DSM 12462
Subsystem of EMBL GEMs Thermus antranikianii DSM 12462, a genome-scale metabolic model of Thermus antranikianii DSM 12462. It holds 35 reactions and 16 genes.
The model file names no subsystems; reactions are grouped by the subsystem or pathway that their identifiers have in BiGG, VMH, KEGG or MetaCyc, so a group may be only a fragment of its pathway.

1. Chloride transport out via proton antiport (2:1) (periplasm)
   H+ [cytosol] + 2 Chloride [periplasm] => 2 Chloride [cytosol] + H+ [periplasm]
   Genes: WP_051209122.1

2. Fe-enterobactin transport via ABC system (periplasm), EC 3.6.3.34
   ATP [cytosol] + H2O [cytosol] + Fe-enterobactin [periplasm] => ADP [cytosol] + Fe-enterobactin [cytosol] + H+ [cytosol] + Phosphate [cytosol]

3. Fe-enterobactin reduction (Fe(III)-unloading)
   FADH2 + 2 Fe-enterobactin => 2 Enterochelin + FAD + 2 Fe2+ + 2 H+  (cytosol)

4. Iron (Fe+2) transport out via proton antiport (periplasm)
   Fe2+ [cytosol] + H+ [periplasm] => H+ [cytosol] + Fe2+ [periplasm]
   Genes: WP_028493242.1

5. Iron (II) transport via ABC system (periplasm)
   ATP [cytosol] + H2O [cytosol] + Fe2+ [periplasm] => ADP [cytosol] + Fe2+ [cytosol] + H+ [cytosol] + Phosphate [cytosol]
   Genes: WP_028492840.1 or WP_028494450.1

6. Iron (+2) transport in via permease (no H+)
   Fe2+ [periplasm] => Fe2+ [cytosol]
   Genes: WP_028493605.1

7. Ferroxidase, EC 1.16.3.1
   4 Fe2+ + 4 H+ + O2 => 4 Fe3+ + 2 H2O  (periplasm)
   Genes: WP_028494002.1

8. Enterochelin transport (secretion periplasm)
   Enterochelin [periplasm] + H+ [periplasm] => H+ [cytosol] + Enterochelin [extracellular space]

9. Mercury (Hg+2) ABC transporter (periplasm)
   ATP [cytosol] + H2O [cytosol] + Hg2+ [cytosol] => ADP [cytosol] + H+ [cytosol] + Phosphate [cytosol] + Hg2+ [periplasm]
   Genes: WP_028493969.1

10. Mercury (Hg+2) transport out via proton antiport (periplasm)
   Hg2+ [cytosol] + H+ [periplasm] => H+ [cytosol] + Hg2+ [periplasm]
   Genes: WP_028493242.1

11. Magnesium (Mg+2) transport in/out via proton antiport (periplasm)
   2 H+ [cytosol] + Magnesium [periplasm] <=> Magnesium [cytosol] + 2 H+ [periplasm]

12. Magnesium (Mg+2) ABC transporter (ubtake, periplasm), EC 3.6.3.2
   ATP [cytosol] + H2O [cytosol] + Magnesium [periplasm] => ADP [cytosol] + H+ [cytosol] + Magnesium [cytosol] + Phosphate [cytosol]
   Genes: WP_028493277.1

13. Sodium transport out via proton antiport (cytoplasm to periplasm)
   Sodium [cytosol] + H+ [periplasm] => H+ [cytosol] + Sodium [periplasm]
   Genes: WP_028493390.1

14. Ammonia reversible transport (periplasm)
   Ammonium [periplasm] <=> Ammonium [cytosol]
   Genes: none (spontaneous)

15. Nitrate transport in via nitrite antiport (periplasm)
   Nitrite [cytosol] + Nitrate [periplasm] => Nitrate [cytosol] + Nitrite [periplasm]
   Genes: WP_028493911.1

16. O2 transport via diffusion (periplasm)
   O2 [periplasm] <=> O2 [cytosol]
   Genes: none (spontaneous)

17. Cadmium (Cd+2) ABC transporter (periplasm), EC 3.6.3.46
   ATP [cytosol] + Cadmium [cytosol] + H2O [cytosol] => ADP [cytosol] + H+ [cytosol] + Phosphate [cytosol] + Cadmium [periplasm]
   Genes: WP_028493969.1

18. Cadmium (+2) transport in via permease (no H+)
   Cadmium [periplasm] => Cadmium [cytosol]
   Genes: WP_028493605.1

19. Cadmium (Cd+2) transport out via proton antiport (periplasm)
   Cadmium [cytosol] + H+ [periplasm] => H+ [cytosol] + Cadmium [periplasm]
   Genes: WP_028493242.1

20. Cobalt (Co+2) ABC transporter (periplasm)
   ATP [cytosol] + Co2+ [cytosol] + H2O [cytosol] => ADP [cytosol] + H+ [cytosol] + Phosphate [cytosol] + Co2+ [periplasm]
   Genes: WP_028493969.1

21. Cobalt transport in via permease (no H+)
   Co2+ [periplasm] => Co2+ [cytosol]
   Genes: WP_028493605.1

22. Cobalt (Co+2) transport out via proton antiport (periplasm)
   Co2+ [cytosol] + H+ [periplasm] => H+ [cytosol] + Co2+ [periplasm]
   Genes: WP_028493242.1

23. Copper (Cu+2) ABC transporter (periplasm), EC 3.6.3.4
   ATP [cytosol] + Cu2+ [cytosol] + H2O [cytosol] => ADP [cytosol] + H+ [cytosol] + Phosphate [cytosol] + Cu2+ [periplasm]
   Genes: WP_028493969.1 or WP_038050898.1

24. Copper transport in via permease (no H+)
   Cu2+ [periplasm] => Cu2+ [cytosol]
   Genes: WP_028493605.1

25. Potassium transport in via proton symport (periplasm)
   H+ [periplasm] + Potassium [periplasm] => H+ [cytosol] + Potassium [cytosol]
   Genes: WP_028493038.1

26. Potassium transport out via proton antiport (periplasm)
   Potassium [cytosol] + H+ [periplasm] => H+ [cytosol] + Potassium [periplasm]
   Genes: WP_028493839.1

27. Manganese (Mn+2) transport out via proton antiport (periplasm)
   Mn2+ [cytosol] + H+ [periplasm] => H+ [cytosol] + Mn2+ [periplasm]
   Genes: WP_028493242.1

28. Manganese transport in via permease (no H+)
   Mn2+ [periplasm] => Mn2+ [cytosol]
   Genes: WP_028493605.1

29. Nickle (Ni+2) ABC transporter (periplasm), EC 3.6.3.24
   ATP [cytosol] + H2O [cytosol] + Nickel [cytosol] => ADP [cytosol] + H+ [cytosol] + Phosphate [cytosol] + Nickel [periplasm]
   Genes: WP_028493969.1

30. Nickel (+2) transport in via permease (no H+)
   Nickel [periplasm] => Nickel [cytosol]

31. Nickle (Ni+2) transport out via proton antiport (periplasm)
   Nickel [cytosol] + H+ [periplasm] => H+ [cytosol] + Nickel [periplasm]
   Genes: WP_028493242.1

32. Zinc (Zn+2) ABC transporter, efflux (periplasm), EC 3.6.3.5
   ATP [cytosol] + H2O [cytosol] + Zinc [cytosol] => ADP [cytosol] + H+ [cytosol] + Phosphate [cytosol] + Zinc [periplasm]
   Genes: WP_028493969.1

33. Zinc transport in via permease (no H+)
   Zinc [periplasm] => Zinc [cytosol]
   Genes: WP_028493605.1

34. Zinc (Zn+2) transport out via proton antiport (periplasm)
   Zinc [cytosol] + H+ [periplasm] => H+ [cytosol] + Zinc [periplasm]
   Genes: WP_028493242.1

35. Zinc (Zn+2) transport via ABC system (periplasm), EC 3.6.3.5
   ATP [cytosol] + H2O [cytosol] + Zinc [periplasm] => ADP [cytosol] + H+ [cytosol] + Phosphate [cytosol] + Zinc [cytosol]
   Genes: WP_015717789.1 and WP_028492868.1 and WP_028494297.1